Folate biosynthesis - Chitinimonas arctica
KEGG pathway cari00790
Organism: Chitinimonas arctica (Prokaryotes > Bacteria > Betaproteobacteria > Chitinimonas)
Derived from the reference map by orthology, which does not show that the pathway is active here.
Class: Metabolism > Metabolism of cofactors and vitamins

## Tetrahydrofolate biosynthesis, GTP => THF (module M00126, complete in this genome)
1) GTP => Formamidopyrimidine nucleoside triphosphate. GTP + H2O <=> Formamidopyrimidine nucleoside triphosphate (R00428, EC 3.5.4.16). Catalysed by GTP cyclohydrolase IA: FNU76_20450; GTP cyclohydrolase IB: FNU76_16670.
2) Formamidopyrimidine nucleoside triphosphate => 2,5-Diaminopyrimidine nucleoside triphosphate. Formamidopyrimidine nucleoside triphosphate + H2O <=> 2,5-Diaminopyrimidine nucleoside triphosphate + Formate (R05046, EC 3.5.4.16). Catalysed by GTP cyclohydrolase IA: FNU76_20450; GTP cyclohydrolase IB: FNU76_16670.
3) 2,5-Diaminopyrimidine nucleoside triphosphate <=> 2,5-Diamino-6-(5'-triphosphoryl-3',4'-trihydroxy-2'-oxopentyl)-amino-4-oxopyrimidine (R05048, EC 3.5.4.16). Catalysed by GTP cyclohydrolase IA: FNU76_20450; GTP cyclohydrolase IB: FNU76_16670.
4) 2,5-Diamino-6-(5'-triphosphoryl-3',4'-trihydroxy-2'-oxopentyl)-amino-4-oxopyrimidine => 7,8-Dihydroneopterin 3'-triphosphate. 7,8-Dihydroneopterin 3'-triphosphate + H2O <=> 2,5-Diamino-6-(5'-triphosphoryl-3',4'-trihydroxy-2'-oxopentyl)-amino-4-oxopyrimidine (R04639, EC 3.5.4.16). Catalysed by GTP cyclohydrolase IA: FNU76_20450; GTP cyclohydrolase IB: FNU76_16670.
5) 7,8-Dihydroneopterin 3'-triphosphate => Dihydroneopterin phosphate. 7,8-Dihydroneopterin 3'-triphosphate + H2O <=> Dihydroneopterin phosphate + Diphosphate (R04638, EC 3.6.1.67). Catalysed by dihydroneopterin triphosphate diphosphatase: nudB (FNU76_00220).
6) Dihydroneopterin phosphate => 7,8-Dihydroneopterin. Reaction R04621. No gene is listed for this step.
  Alternative to steps 5-6: 7,8-Dihydroneopterin 3'-triphosphate => 7,8-Dihydroneopterin. 7,8-Dihydroneopterin 3'-triphosphate + 3 H2O <=> 7,8-Dihydroneopterin + 3 Orthophosphate (R04620, EC 3.1.3.1). Catalysed by alkaline phosphatase D: FNU76_18175, FNU76_20940.
7) 7,8-Dihydroneopterin => 6-(Hydroxymethyl)-7,8-dihydropterin. 7,8-Dihydroneopterin <=> Glycolaldehyde + 6-(Hydroxymethyl)-7,8-dihydropterin (R03504, EC 4.1.2.25). Catalysed by 7,8-dihydroneopterin aldolase/epimerase/oxygenase: folB (FNU76_22330).
8) 6-(Hydroxymethyl)-7,8-dihydropterin => 6-Hydroxymethyl-7,8-dihydropterin diphosphate. ATP + 6-(Hydroxymethyl)-7,8-dihydropterin <=> AMP + 6-Hydroxymethyl-7,8-dihydropterin diphosphate (R03503, EC 2.7.6.3). Catalysed by 2-amino-4-hydroxy-6-hydroxymethyldihydropteridine diphosphokinase: folK (FNU76_14240).
9) From the product of step 7: 6-(Hydroxymethyl)-7,8-dihydropterin => Dihydropteroate. 6-(Hydroxymethyl)-7,8-dihydropterin + 4-Aminobenzoate <=> Dihydropteroate + H2O (R03066, EC 2.5.1.15). Catalysed by dihydropteroate synthase: folP (FNU76_15485).
10) From the product of step 8: 6-Hydroxymethyl-7,8-dihydropterin diphosphate => Dihydropteroate. 6-Hydroxymethyl-7,8-dihydropterin diphosphate + 4-Aminobenzoate <=> Diphosphate + Dihydropteroate (R03067, EC 2.5.1.15). Catalysed by dihydropteroate synthase: folP.
11) Dihydropteroate => Dihydrofolate. ATP + Dihydropteroate + L-Glutamate <=> ADP + Orthophosphate + Dihydrofolate (R02237, EC 6.3.2.12, 6.3.2.17). Catalysed by dihydrofolate synthase / folylpolyglutamate synthase: folC (FNU76_02620).
12) Dihydrofolate <=> Tetrahydrofolate. Tetrahydrofolate + NAD+ <=> Dihydrofolate + NADH + H+ (R00936, EC 1.5.1.3). Catalysed by dihydrofolate reductase: FNU76_18010. Alternatively: Tetrahydrofolate + NADP+ <=> Dihydrofolate + NADPH + H+ (R00939, EC 1.5.1.3). Catalysed by dihydrofolate reductase: FNU76_18010.

## PreQ1 biosynthesis, GTP => 7-Aminomethyl-7-deazaguanine (module M00988, complete in this genome)
1) GTP => Formamidopyrimidine nucleoside triphosphate. Reaction R00428 (FNU76_20450, FNU76_16670), as in step 1 of module M00126.
2) Formamidopyrimidine nucleoside triphosphate => 2,5-Diaminopyrimidine nucleoside triphosphate. Reaction R05046 (FNU76_20450, FNU76_16670), as in step 2 of module M00126.
3) 2,5-Diaminopyrimidine nucleoside triphosphate => 2,5-Diamino-6-(5'-triphosphoryl-3',4'-trihydroxy-2'-oxopentyl)-amino-4-oxopyrimidine. Reaction R05048 (FNU76_20450, FNU76_16670), as in step 3 of module M00126.
4) 2,5-Diamino-6-(5'-triphosphoryl-3',4'-trihydroxy-2'-oxopentyl)-amino-4-oxopyrimidine => 7,8-Dihydroneopterin 3'-triphosphate. Reaction R04639 (FNU76_20450, FNU76_16670), as in step 4 of module M00126.
5) 7,8-Dihydroneopterin 3'-triphosphate => 6-Carboxy-5,6,7,8-tetrahydropterin. 7,8-Dihydroneopterin 3'-triphosphate + H2O <=> 6-Carboxy-5,6,7,8-tetrahydropterin + Acetaldehyde + Triphosphate (R09959, EC 4.1.2.50). Catalysed by 6-pyruvoyltetrahydropterin/6-carboxytetrahydropterin synthase: FNU76_08670.
6) 6-Carboxy-5,6,7,8-tetrahydropterin => 7-Carboxy-7-carbaguanine. 6-Carboxy-5,6,7,8-tetrahydropterin <=> 7-Carboxy-7-carbaguanine + Ammonia (R10002, EC 4.3.99.3). Catalysed by 7-carboxy-7-deazaguanine synthase: queE (FNU76_11290).
7) 7-Carboxy-7-carbaguanine => 7-Cyano-7-carbaguanine. 2 ATP + Ammonia + 7-Carboxy-7-carbaguanine <=> 2 AMP + 2 Diphosphate + 7-Cyano-7-carbaguanine (R09978, EC 6.3.4.20). Catalysed by 7-cyano-7-deazaguanine synthase: queC (FNU76_11295).
8) 7-Cyano-7-carbaguanine => 7-Aminomethyl-7-carbaguanine. 7-Aminomethyl-7-carbaguanine + 2 NADP+ <=> 7-Cyano-7-carbaguanine + 2 NADPH + 2 H+ (R07605, EC 1.7.1.13). Catalysed by 7-cyano-7-deazaguanine reductase: queF (FNU76_18100).

## Molybdenum cofactor biosynthesis, GTP => molybdenum cofactor (module M00880, complete in this genome)
1) GTP => (8S)-3',8-Cyclo-7,8-dihydroguanosine 5'-triphosphate. GTP + S-Adenosyl-L-methionine + Reduced acceptor <=> (8S)-3',8-Cyclo-7,8-dihydroguanosine 5'-triphosphate + 5'-Deoxyadenosine + L-Methionine + Acceptor (R09394, EC 4.1.99.22). Catalysed by GTP 3',8-cyclase: moaA (FNU76_06175).
2) (8S)-3',8-Cyclo-7,8-dihydroguanosine 5'-triphosphate => Precursor Z. (8S)-3',8-Cyclo-7,8-dihydroguanosine 5'-triphosphate + H2O <=> Precursor Z + Diphosphate (R11372, EC 4.6.1.17). Catalysed by cyclic pyranopterin monophosphate synthase: moaC (FNU76_05935).
3) Precursor Z => Molybdopterin. Precursor Z + 2 Thiocarboxy-[sulfur-carrier protein] <=> Molybdopterin + 2 Sulfur-carrier protein (R09395, EC 2.8.1.12). Catalysed by molybdopterin synthase catalytic subunit: moaE (FNU76_05925).
4) Molybdopterin => Adenylated molybdopterin. ATP + Molybdopterin <=> Diphosphate + Adenylated molybdopterin (R09726, EC 2.7.7.75). Catalysed by molybdopterin adenylyltransferase: FNU76_23680.
5) Adenylated molybdopterin => Molybdoenzyme molybdenum cofactor. Adenylated molybdopterin + Molybdate <=> Molybdoenzyme molybdenum cofactor + AMP + H2O (R09735, EC 2.10.1.1). Catalysed by molybdopterin molybdotransferase: FNU76_05915.

## Further reactions
  GTP => 2,5-Diamino-6-(5-phospho-D-ribosylamino)pyrimidin-4(3H)-one. GTP + 4 H2O <=> Formate + 2,5-Diamino-6-(5-phospho-D-ribosylamino)pyrimidin-4(3H)-one + 2 Orthophosphate (R00425, EC 3.5.4.25). Catalysed by 3,4-dihydroxy 2-butanone 4-phosphate synthase / GTP cyclohydrolase II: ribB (FNU76_19855).
  7,8-Dihydroneopterin 3'-triphosphate => 6-Pyruvoyltetrahydropterin. 7,8-Dihydroneopterin 3'-triphosphate <=> 6-Pyruvoyltetrahydropterin + Triphosphate (R04286, EC 4.2.3.12). Catalysed by 6-pyruvoyltetrahydropterin/6-carboxytetrahydropterin synthase: FNU76_08670.
  7,8-Dihydroneopterin => 7,8-Dihydroxanthopterin. 7,8-Dihydroneopterin + Oxygen <=> 7,8-Dihydroxanthopterin + Formate + Glycolaldehyde (R11037, EC 1.13.11.81). Catalysed by 7,8-dihydroneopterin aldolase/epimerase/oxygenase: folB.
  7,8-Dihydroneopterin <=> 7,8-Dihydromonapterin (R11073, EC 5.1.99.8). Catalysed by 7,8-dihydroneopterin aldolase/epimerase/oxygenase: folB.
  Dihydrofolate <=> Folate. Dihydrofolate + NAD+ <=> Folate + NADH + H+ (R02235, EC 1.5.1.3). Catalysed by dihydrofolate reductase: FNU76_18010.
  Folate => Tetrahydrofolate. Tetrahydrofolate + 2 NAD+ <=> Folate + 2 NADH + 2 H+ (R00937, EC 1.5.1.3). Catalysed by dihydrofolate reductase: FNU76_18010.
  Tetrahydrofolate <=> THF-L-glutamate. ATP + Tetrahydrofolate + L-Glutamate <=> ADP + Orthophosphate + THF-L-glutamate (R00942, EC 6.3.2.17). Catalysed by dihydrofolate synthase / folylpolyglutamate synthase: folC.
  Folate => Tetrahydrofolate. Tetrahydrofolate + 2 NADP+ <=> Folate + 2 NADPH + 2 H+ (R00940, EC 1.5.1.3). Catalysed by dihydrofolate reductase: FNU76_18010.
  Dihydrofolate <=> Folate. Dihydrofolate + NADP+ <=> Folate + NADPH + H+ (R02236, EC 1.5.1.3). Catalysed by dihydrofolate reductase: FNU76_18010.
  Tetrahydrobiopterin => 4a-Hydroxytetrahydrobiopterin. L-Phenylalanine + Tetrahydrobiopterin + Oxygen <=> L-Tyrosine + 4a-Hydroxytetrahydrobiopterin (R07211, EC 1.14.16.1). Catalysed by phenylalanine-4-hydroxylase: FNU76_18275.
  4a-Hydroxytetrahydrobiopterin => Dihydrobiopterin. 4a-Hydroxytetrahydrobiopterin <=> Dihydrobiopterin + H2O (R04734, EC 4.2.1.96). Catalysed by 4a-hydroxytetrahydrobiopterin dehydratase: FNU76_19445.
  7,8-Dihydrobiopterin => Tetrahydrobiopterin. Tetrahydrobiopterin + NADP+ <=> 7,8-Dihydrobiopterin + NADPH + H+ (R11765, EC 1.5.1.3, 1.5.1.33). Catalysed by dihydrofolate reductase: FNU76_18010; pteridine reductase: FNU76_09630.
  Molybdoenzyme molybdenum cofactor => Guanylyl molybdenum cofactor. Molybdoenzyme molybdenum cofactor + GTP <=> Guanylyl molybdenum cofactor + Diphosphate (R11581, EC 2.7.7.77). Catalysed by molybdenum cofactor guanylyltransferase: mobA (FNU76_05930).
  4-Amino-4-deoxychorismate => 4-Aminobenzoate. 4-Amino-4-deoxychorismate <=> 4-Aminobenzoate + Pyruvate (R05553, EC 4.1.3.38). Catalysed by 4-amino-4-deoxychorismate lyase: pabC (FNU76_16910).
  Biopterin => Tetrahydrobiopterin. Tetrahydrobiopterin + 2 NADP+ <=> Biopterin + 2 NADPH + 2 H+ (R01812, EC 1.5.1.33). Catalysed by pteridine reductase: FNU76_09630.
  Biopterin => 7,8-Dihydrobiopterin. 7,8-Dihydrobiopterin + NADP+ <=> Biopterin + NADPH + H+ (R12644, EC 1.5.1.33). Catalysed by pteridine reductase: FNU76_09630.
  Chorismate => 4-Amino-4-deoxychorismate. Chorismate + 2 L-Glutamine + H2O <=> 4-Amino-4-deoxychorismate + 2 L-Glutamate + Ammonia (R12939, EC 2.6.1.123). Catalysed by 4-amino-4-deoxychorismate synthase (2-amino-4-deoxychorismate-forming) component I: FNU76_16900.
  THF-polyglutamate <=> THF-polyglutamate. ATP + THF-polyglutamate(n) + L-Glutamate <=> ADP + Orthophosphate + THF-polyglutamate(n+1) (R04241, EC 6.3.2.17). Catalysed by dihydrofolate synthase / folylpolyglutamate synthase: folC.

## Compounds on the reference map, across all species
GTP; Tetrahydrofolate; 5-Phospho-alpha-D-ribose 1-diphosphate; 4-Hydroxybenzoate; Chorismate; Glycolaldehyde; Dihydrobiopterin; Tetrahydrobiopterin; Dihydrofolate; Folate; 4-Aminobenzoate; Sepiapterin; Dihydropteroate; 5,6,7,8-Tetrahydromethanopterin; 6-(Hydroxymethyl)-7,8-dihydropterin; 2,5-Diamino-6-(5-phospho-D-ribosylamino)pyrimidin-4(3H)-one; Pyrimidodiazepine; 7,8-Dihydrobiopterin; THF-polyglutamate; 6-Pyruvoyltetrahydropterin; 6-Lactoyl-5,6,7,8-tetrahydropterin; 6-Hydroxymethyl-7,8-dihydropterin diphosphate; 7,8-Dihydroneopterin; 7,8-Dihydroneopterin 3'-triphosphate; Formamidopyrimidine nucleoside triphosphate; 2,5-Diaminopyrimidine nucleoside triphosphate; Molybdopterin; Dihydroneopterin phosphate; Neopterin; 7,8-Dihydromethanopterin; 2,5-Diamino-6-(5'-triphosphoryl-3',4'-trihydroxy-2'-oxopentyl)-amino-4-oxopyrimidine; Biopterin; THF-L-glutamate; 4-Amino-4-deoxychorismate; 4a-Hydroxytetrahydrobiopterin; 7-Cyano-7-carbaguanine; 7-Aminomethyl-7-carbaguanine; Molybdoenzyme molybdenum cofactor; Precursor Z; Tetrahydrosarcinapterin; Adenylated molybdopterin; Guanylyl molybdenum cofactor; 6-Carboxy-5,6,7,8-tetrahydropterin; 7-Carboxy-7-carbaguanine; L-threo-Tetrahydrobiopterin; 4-(beta-D-Ribofuranosyl)aniline 5'-phosphate; N-[(7,8-Dihydropterin-6-yl)methyl]-4-(beta-D-ribofuranosyl)aniline 5'-phosphate; 7,8-Dihydroneopterin 2'-phosphate; 7,8-Dihydroneopterin 2',3'-cyclic phosphate; 5,6,7,8-Tetrahydromonapterin; 7,8-Dihydromonapterin; 7,8-Dihydroxanthopterin; 7,8-Dihydromonapterin 3'-triphosphate; 4-(beta-D-Ribofuranosyl)phenol 5'-phosphate; (8S)-3',8-Cyclo-7,8-dihydroguanosine 5'-triphosphate; Cytidylyl molybdenum cofactor; Thio-molybdenum cofactor; 6-(1'-Hydroxy-2'-oxopropyl)-tetrahydropterin

## Modules complete in this genome
  Tetrahydrofolate biosynthesis, GTP => THF (M00126)
  Molybdenum cofactor biosynthesis, GTP => molybdenum cofactor (M00880)
  PreQ1 biosynthesis, GTP => 7-Aminomethyl-7-deazaguanine (M00988)

## Related pathways
  Purine metabolism; Benzoate degradation; Phenylalanine, tyrosine and tryptophan biosynthesis; One carbon pool by folate; Methane metabolism
